Pathway: Ascorbate and aldarate metabolism - Chromobacterium violaceum
KEGG pathway cvi00053
Organism: Chromobacterium violaceum (Prokaryotes > Bacteria > Betaproteobacteria > Chromobacterium)
Derived from the reference map by orthology, which does not show that the pathway is active here.
Class: Metabolism > Carbohydrate metabolism

[UDP-GlcA/GalA biosynthesis, UDP-Glc => UDP-GlcA => UDP-GalA (module M00999, complete in this genome)]
1) UDP-glucose => UDP-glucuronate. UDP-glucose + H2O + 2 NAD+ <=> UDP-glucuronate + 2 NADH + 2 H+ (R00286, EC 1.1.1.22). Catalysed by UDPglucose 6-dehydrogenase: ugd (CV_3041).
2) UDP-glucuronate <=> UDP-D-galacturonate (R01385, EC 5.1.3.6). Catalysed by UDP-glucuronate 4-epimerase: CV_0819.

[Further reactions]
  2,5-Dioxopentanoate <=> 2-Oxoglutarate. 2,5-Dioxopentanoate + NADP+ + H2O <=> 2-Oxoglutarate + NADPH + H+ (R00264, EC 1.2.1.26). Catalysed by 2,5-dioxopentanoate dehydrogenase: CV_2824.

[Modules complete in this genome]
  UDP-GlcA/GalA biosynthesis, UDP-Glc => UDP-GlcA => UDP-GalA (M00999)
